# Chromatin organisation > post-translational histone modification > histone deacetylation > HD1 histone deacetylase family > class-I histone deacetylase activities > SNL-HDA19 histone deacetylase complex > associated component SAP18

Organism: Solanum tuberosum
Source: MapMan bin assignment (PLAZA 5.0)

Genes assigned to this bin (1):
- LOC102583352 (histone deacetylase complex subunit SAP18)

Identifier: 12.3.2.1.1.2.3
Parent bin: Chromatin organisation > post-translational histone modification > histone deacetylation > HD1 histone deacetylase family > class-I histone deacetylase activities > SNL-HDA19 histone deacetylase complex
